One subsystem of Pnalgiovense (Penicillium-GEMs), a genome-scale metabolic model of Penicillium nalgiovense: 6 reactions and 8 genes.
The model file names no subsystems; reactions are grouped by the subsystem or pathway that their identifiers have in BiGG, VMH, KEGG or MetaCyc, so a group may be only a fragment of its pathway.

- NADP+ + an (R)-2-hydroxycarboxylate ⇌ NADPH + a 2-oxo carboxylate + H+ in the CCO-CYTOSOL. no name ENZRXN-20912, encoded by PENSP3T00000009018.
- O-succinyl-L-homoserine + hydrogen sulfide ⇌ succinate + H+ + L-homocysteine in the CCO-CYTOSOL. no name ENZRXN-14911, encoded by PENSP3T00000011311.
- S-adenosyl-L-methionine + L-homocysteine → H+ + L-methionine + S-adenosyl-L-homocysteine in the CCO-CYTOSOL. S-adenosyl-L-methionine:L-homocysteine S-methyltransferase, encoded by PENSP3T00000009606.
- 2-oxoglutarate + L-methionine ⇌ 4-(methylthio)-2-oxobutanoate + L-glutamate in the CCO-CYTOSOL. no name RXN-14147, encoded by PENSP3T00000001694 or PENSP3T00000010244.
- H2O + O-succinyl-L-homoserine ⇌ succinate + 2-oxobutanoate + H+ + ammonium in the CCO-CYTOSOL. no name METBALT-ENZRXN, encoded by PENSP3T00000003881 or PENSP3T00000010927.
- L-cystine + H2O → ammonium + pyruvate + thiocysteine in the CCO-CYTOSOL. no name ENZRXN-25238, encoded by PENSP3T00000007227.

Genes: PENSP3T00000009018, PENSP3T00000011311, PENSP3T00000007227, PENSP3T00000009606, PENSP3T00000001694, PENSP3T00000010244, PENSP3T00000003881, PENSP3T00000010927

Subsystem: Cysteine and methionine metabolism